Organism: Utricularia gibba
Source: MapMan bin assignment (PLAZA 5.0)

Genes assigned to this bin (1):
- unitig_744.g23977

MapMan bin: Cell cycle organisation > mitosis and meiosis > meiotic recombination > meiotic double strand break initiation > meiotic topoisomerase-VI complex > component b/MTOP6b
Identifier: 13.3.5.2.1.2
Parent bin: Cell cycle organisation > mitosis and meiosis > meiotic recombination > meiotic double strand break initiation > meiotic topoisomerase-VI complex
